Fructose and mannose metabolism - Nocardioides euryhalodurans
KEGG pathway noy00051
Organism: Nocardioides euryhalodurans (Prokaryotes > Bacteria > Actinomycetota > Nocardioides)
Genes are placed on KEGG's reference pathway by orthology. The organism may not use every step.
Class: Metabolism > Carbohydrate metabolism

## GDP-Man biosynthesis, Fru-6P => GDP-Man (module M01000, complete in this genome)
1) D-Fructose 6-phosphate <=> D-Mannose 6-phosphate. D-Mannose 6-phosphate <=> D-Fructose 6-phosphate (R00772, EC 5.3.1.8). Catalysed by mannose-6-phosphate isomerase: EXE57_14830.
2) D-Mannose 6-phosphate <=> D-Mannose 1-phosphate (R01818, EC 5.4.2.8). Catalysed by phosphomannomutase: EXE57_06525, EXE57_07035.
3) D-Mannose 1-phosphate => GDP-mannose. GTP + D-Mannose 1-phosphate <=> Diphosphate + GDP-mannose (R00885, EC 2.7.7.13). Catalysed by mannose-1-phosphate guanylyltransferase: EXE57_06570.

## Further reactions
* GDP-mannose => GDP-4-dehydro-6-deoxy-D-mannose. GDP-mannose <=> GDP-4-dehydro-6-deoxy-D-mannose + H2O (R00888, EC 4.2.1.47). Catalysed by GDPmannose 4,6-dehydratase: EXE57_14890, gmd (EXE57_14895).
* D-Fructose => D-Fructose 6-phosphate. ATP + D-Fructose <=> ADP + D-Fructose 6-phosphate (R00760, EC 2.7.1.4). Catalysed by fructokinase: EXE57_15730.
* D-Fructose 6-phosphate => D-Fructose 1,6-bisphosphate. ATP + D-Fructose 6-phosphate <=> ADP + D-Fructose 1,6-bisphosphate (R00756, EC 2.7.1.11). Catalysed by ATP-dependent phosphofructokinase / diphosphate-dependent phosphofructokinase: EXE57_19460.
* D-Fructose 1,6-bisphosphate => D-Fructose 6-phosphate. D-Fructose 1,6-bisphosphate + H2O <=> D-Fructose 6-phosphate + Orthophosphate (R00762, EC 3.1.3.11). Catalysed by fructose-1,6-bisphosphatase II: glpX (EXE57_16185).
* D-Fructose 6-phosphate <=> D-Fructose 1,6-bisphosphate. Diphosphate + D-Fructose 6-phosphate <=> Orthophosphate + D-Fructose 1,6-bisphosphate (R00764, EC 2.7.1.90). Catalysed by ATP-dependent phosphofructokinase / diphosphate-dependent phosphofructokinase: EXE57_19460.
* D-Fructose 1,6-bisphosphate <=> D-Glyceraldehyde 3-phosphate. D-Fructose 1,6-bisphosphate <=> Glycerone phosphate + D-Glyceraldehyde 3-phosphate (R01068, EC 4.1.2.13). Catalysed by fructose-bisphosphate aldolase, class I: EXE57_03985; fructose-bisphosphate aldolase, class II: fbaA (EXE57_13845).
* D-Glyceraldehyde 3-phosphate <=> Glycerone phosphate (R01015, EC 5.3.1.1). Catalysed by triosephosphate isomerase (TIM): EXE57_01235.
* D-Fructose 1-phosphate <=> Glycerone phosphate + D-Glyceraldehyde (R02568, EC 4.1.2.13). Catalysed by fructose-bisphosphate aldolase, class I: EXE57_03985; fructose-bisphosphate aldolase, class II: fbaA.
* D-Fructose 1-phosphate => D-Fructose 1,6-bisphosphate. ATP + D-Fructose 1-phosphate <=> ADP + D-Fructose 1,6-bisphosphate (R13203, EC 2.7.1.56). Catalysed by 1-phosphofructokinase: EXE57_18985.
* D-Fructose => D-Fructose 1-phosphate. Protein N(pi)-phospho-L-histidine + D-Fructose <=> Protein histidine + D-Fructose 1-phosphate (R03232, EC 2.7.1.202). Catalysed by fructose PTS system EIIBC or EIIC component: EXE57_18980.
* D-Sorbitol <=> D-Fructose. D-Sorbitol + NAD+ <=> D-Fructose + NADH + H+ (R00875, EC 1.1.1.14). Catalysed by L-iditol 2-dehydrogenase: EXE57_19000.
* alpha-D-Glucose <=> D-Fructose (R00878, EC 5.3.1.5). Catalysed by xylose isomerase: EXE57_16370.
* D-Allose 6-phosphate <=> D-Allulose 6-phosphate (R09030, EC 5.3.1.6). Catalysed by ribose 5-phosphate isomerase B: rpiB (EXE57_15275), EXE57_17755.
* Mannitol => D-Mannitol 1-phosphate. Protein N(pi)-phospho-L-histidine + Mannitol <=> Protein histidine + D-Mannitol 1-phosphate (R02704, EC 2.7.1.197). Catalysed by mannitol PTS system EIICBA or EIICB component: EXE57_19005.

## Modules complete in this genome
* GDP-Man biosynthesis, Fru-6P => GDP-Man (M01000)
